Nitrate reduction (assimilation) in Kitasatospora acidiphila

Class: Nitrogen metabolism. Proteins placed by automatic annotation (unreviewed entries).

Member: assimilatory sulfite reductase (ferredoxin) (EC 1.8.7.1). Genes: nirB (E6W39_00355, A0A540WGC4)
  hydrogen sulfide + 6 oxidized [2Fe-2S]-[ferredoxin] + 3 H2O = sulfite + 6 reduced [2Fe-2S]-[ferredoxin] + 7 H(+) [RHEA:23132]
